Enzyme classification > EC_4 lyases
Lactuca sativa, MapMan bin assignment (PLAZA 5.0)

Identifier: 50.4
Parent bin: Enzyme classification
Child terms with annotated genes: Enzyme classification > EC_4 lyases > EC_4.1 carbon-carbon lyase (1); Enzyme classification > EC_4 lyases > EC_4.2 carbon-oxygen lyase (22); Enzyme classification > EC_4 lyases > EC_4.3 carbon-nitrogen lyase (15); Enzyme classification > EC_4 lyases > EC_4.4 carbon-sulfur lyase (2)

Enzyme classification > EC_4 lyases > EC_4.1 carbon-carbon lyase (1):
Lsat_1_v5_gn_4_140160

Enzyme classification > EC_4 lyases > EC_4.2 carbon-oxygen lyase (22):
- Lsat_1_v5_gn_6_33381
- Lsat_1_v5_gn_2_21500
- Lsat_1_v5_gn_8_143560
- Lsat_1_v5_gn_7_17281
- Lsat_1_v5_gn_3_51381
- Lsat_1_v5_gn_8_61901
- Lsat_1_v5_gn_1_113160
- Lsat_1_v5_gn_8_142820
- Lsat_1_v5_gn_6_58980
- Lsat_1_v5_gn_1_54920
- Lsat_1_v5_gn_6_32941
- Lsat_1_v5_gn_1_75161
- Lsat_1_v5_gn_6_33341
- Lsat_1_v5_gn_1_50300
- Lsat_1_v5_gn_4_145200
- Lsat_1_v5_gn_2_129481
- Lsat_1_v5_gn_8_139480
- Lsat_1_v5_gn_3_103720
- Lsat_1_v5_gn_8_142841
- Lsat_1_v5_gn_2_115560
- Lsat_1_v5_gn_7_29720
- Lsat_1_v5_gn_0_44201

Enzyme classification > EC_4 lyases > EC_4.3 carbon-nitrogen lyase (15):
- Lsat_1_v5_gn_8_115041
- Lsat_1_v5_gn_2_74501
- Lsat_1_v5_gn_5_158440
- Lsat_1_v5_gn_5_55441
- Lsat_1_v5_gn_0_27721
- Lsat_1_v5_gn_5_55381
- Lsat_1_v5_gn_4_112740
- Lsat_1_v5_gn_1_77841
- Lsat_1_v5_gn_8_115061
- Lsat_1_v5_gn_2_42720
- Lsat_1_v5_gn_2_34301
- Lsat_1_v5_gn_8_85600
- Lsat_1_v5_gn_4_112780
- Lsat_1_v5_gn_5_55461
- Lsat_1_v5_gn_4_111541

Enzyme classification > EC_4 lyases > EC_4.4 carbon-sulfur lyase (2):
Lsat_1_v5_gn_6_8340 Lsat_1_v5_gn_9_52721
